Organism: Halarcobacter anaerophilus DSM 24636, genome GCF_006459125.1 (Campylobacterota); 4 of 6 orthologous groups of one pathway present.

- PpsA, Phosphoenolpyruvate synthase/pyruvate phosphate dikinase (COG0574; EC 2.7.9.1;EC 2.7.9.2): AANAER_RS01655 (WP_129081552.1, 804 aa)
- PckA, Phosphoenolpyruvate carboxykinase, ATP-dependent (COG1866; EC 4.1.1.49): AANAER_RS07665 (WP_044414849.1, 527 aa)
- Fbp, Fructose-1,6-bisphosphatase (COG0158; EC 3.1.3.11): AANAER_RS07705 (WP_044414836.1, 282 aa), AANAER_RS13525 (WP_129082503.1, 280 aa)
- SuhB, Archaeal fructose-1,6-bisphosphatase (COG0483; EC 3.1.3.11): AANAER_RS03095 (WP_129082371.1, 258 aa)
Not found in this genome: PckG (COG1274), FbpC (COG3855)

Pathway or system: Gluconeogenesis.
